Peptidoglycan biosynthesis in Bradyrhizobium icense

Class: Cell wall biogenesis. Proteins placed by automatic annotation (unreviewed entries).

Member: UDP-N-acetylmuramate dehydrogenase (EC 1.3.1.98). Genes: murB (LMTR13_31520, A0A1B1UML1)
  UDP-N-acetyl-alpha-D-muramate + NADP(+) = UDP-N-acetyl-3-O-(1-carboxyvinyl)-alpha-D-glucosamine + NADPH + H(+) [RHEA:12248]
Member: glutamate racemase (EC 5.1.1.3). Genes: murI (LMTR13_15570, A0A1B1UFA9)
  L-glutamate = D-glutamate [RHEA:12813]
Member: UDP-N-acetylmuramoyl-L-alanine--D-glutamate ligase (EC 6.3.2.9). Genes: murD (LMTR13_31555, A0A1B1UMS8)
  UDP-N-acetyl-alpha-D-muramoyl-L-alanine + D-glutamate + ATP = UDP-N-acetyl-alpha-D-muramoyl-L-alanyl-D-glutamate + ADP + phosphate + H(+) [RHEA:16429]
Member: UDP-N-acetylglucosamine 1-carboxyvinyltransferase (EC 2.5.1.7). Genes: murA (LMTR13_03115, A0A1B1U995), murA (LMTR13_00965, A0A1B1UQT6)
  phosphoenolpyruvate + UDP-N-acetyl-alpha-D-glucosamine = UDP-N-acetyl-3-O-(1-carboxyvinyl)-alpha-D-glucosamine + phosphate [RHEA:18681]
Member: UDP-N-acetylmuramate--L-alanine ligase (EC 6.3.2.8). Genes: murC (LMTR13_31525, A0A1B1UMD9)
  UDP-N-acetyl-alpha-D-muramate + L-alanine + ATP = UDP-N-acetyl-alpha-D-muramoyl-L-alanine + ADP + phosphate + H(+) [RHEA:23372]
Member: UDP-N-acetylmuramoyl-L-alanyl-D-glutamate--2,6-diaminopimelate ligase (EC 6.3.2.13). Genes: murE (LMTR13_31570, A0A1B1UMM0)
  UDP-N-acetyl-alpha-D-muramoyl-L-alanyl-D-glutamate + meso-2,6-diaminopimelate + ATP = UDP-N-acetyl-alpha-D-muramoyl-L-alanyl-gamma-D-glutamyl-meso-2,6-diaminopimelate + ADP + phosphate + H(+) [RHEA:23676]
Member: peptidoglycan glycosyltransferase (EC 2.4.99.28). Genes: LMTR13_01310 (A0A1B1U8I7), mtgA (LMTR13_01490, A0A1B1U8L9), LMTR13_05165 (A0A1B1UA87), LMTR13_08790 (A0A1B1UBV8), LMTR13_11800 (A0A1B1UDB8), LMTR13_12735 (A0A1B1UDR9), LMTR13_20770 (A0A1B1UHK6), LMTR13_21520 (A0A1B1UHY8), LMTR13_21515 (A0A1B1USH6)
  [GlcNAc-(1->4)-Mur2Ac(oyl-L-Ala-gamma-D-Glu-L-Lys-D-Ala-D-Ala)](n)-di-trans,octa-cis-undecaprenyl diphosphate + beta-D-GlcNAc-(1->4)-Mur2Ac(oyl-L-Ala-gamma-D-Glu-L-Lys-D-Ala-D-Ala)-di-trans,octa-cis-undecaprenyl diphosphate = [GlcNAc-(1->4)-Mur2Ac(oyl-L-Ala-gamma-D-Glu-L-Lys-D-Ala-D-Ala)](n+1)-di-trans,octa-cis-undecaprenyl diphosphate + di-trans,octa-cis-undecaprenyl diphosphate + H(+) [RHEA:23708]
Member: phospho-N-acetylmuramoyl-pentapeptide-transferase (EC 2.7.8.13). Genes: mraY (LMTR13_31560, A0A1B1UMG4)
  UDP-N-acetyl-alpha-D-muramoyl-L-alanyl-gamma-D-glutamyl-meso-2,6-diaminopimeloyl-D-alanyl-D-alanine + di-trans,octa-cis-undecaprenyl phosphate = di-trans,octa-cis-undecaprenyl diphospho-N-acetyl-alpha-D-muramoyl-L-alanyl-D-glutamyl-meso-2,6-diaminopimeloyl-D-alanyl-D-alanine + UMP [RHEA:28386]
Member: undecaprenyldiphospho-muramoylpentapeptide beta-N-acetylglucosaminyltransferase (EC 2.4.1.227). Genes: murG (LMTR13_31530, A0A1B1UMU5)
  di-trans,octa-cis-undecaprenyl diphospho-N-acetyl-alpha-D-muramoyl-L-alanyl-D-glutamyl-meso-2,6-diaminopimeloyl-D-alanyl-D-alanine + UDP-N-acetyl-alpha-D-glucosamine = di-trans,octa-cis-undecaprenyl diphospho-[N-acetyl-alpha-D-glucosaminyl-(1->4)]-N-acetyl-alpha-D-muramoyl-L-alanyl-D-glutamyl-meso-2,6-diaminopimeloyl-D-alanyl-D-alanine + UDP + H(+) [RHEA:31227]
Other members. Genes: murJ (LMTR13_00890, A0A1B1U8B6), LMTR13_01680 (A0A1B1U8L8), LMTR13_03555 (A0A1B1U9H3), LMTR13_04200 (A0A1B1U9Q1), LMTR13_05680 (A0A1B1UAF9), LMTR13_14975 (A0A1B1UF14), LMTR13_20305 (A0A1B1UHD6), LMTR13_22195 (A0A1B1UIB3), LMTR13_22590 (A0A1B1UIG7), murJ (LMTR13_28210, A0A1B1UKW1), LMTR13_30470 (A0A1B1UM70), LMTR13_31430 (A0A1B1UMQ5), LMTR13_31745 (A0A1B1UMV7), LMTR13_31945 (A0A1B1UN12), LMTR13_33400 (A0A1B1UNL6), LMTR13_34635 (A0A1B1UNX0), LMTR13_36590 (A0A1B1UQ31), LMTR13_38500 (A0A1B1UQZ5), LMTR13_06945 (A0A1B1URS9), LMTR13_37070 (A0A1B1UTV6), LMTR13_38325 (A0A1B1UTW1)
